L-tryptophan degradation via kynurenine pathway in Mesorhizobium hungaricum

Class: Amino-acid degradation. Proteins placed by automatic annotation (unreviewed entries).

Sub-pathway: L-kynurenine from L-tryptophan
Step 1 of 2: tryptophan 2,3-dioxygenase (EC 1.13.11.11). Genes: kynA (QV13_10780, A0A1C2DVQ2)
  L-tryptophan + O2 = N-formyl-L-kynurenine [RHEA:24536]
